Gluconeogenesis in Vibrio caribbeanicus ATCC BAA-2122

Class: Carbohydrate biosynthesis. Proteins placed by automatic annotation (unreviewed entries).

Member: pyruvate, water dikinase (EC 2.7.9.2). Genes: VIBC2010_07444 (E3BJL6)
  pyruvate + ATP + H2O = phosphoenolpyruvate + AMP + phosphate + 2 H(+) [RHEA:11364]
Member: glucose-6-phosphate isomerase (EC 5.3.1.9). Genes: pgi (VIBC2010_08018, E3BGD1)
  alpha-D-glucose 6-phosphate = beta-D-fructose 6-phosphate [RHEA:11816]
Member: triose-phosphate isomerase (EC 5.3.1.1). Genes: tpiA (VIBC2010_03319, E3BG27)
  D-glyceraldehyde 3-phosphate = dihydroxyacetone phosphate [RHEA:18585]
Member: phosphoenolpyruvate carboxykinase (ATP) (EC 4.1.1.49). Genes: pckA (VIBC2010_19805, E3BIX1)
  oxaloacetate + ATP = phosphoenolpyruvate + ADP + CO2 [RHEA:18617]
